Clusters of the STRING functional association network
Organism: Monodelphis domestica

Gasdermin, PUB domain: GSDME, GSDMB, ENSMODP00000044350, LOC103100274, LOC103104385
Mixed, incl. Parkin-FBXW7-Cul1 ubiquitin ligase complex, and F-box only protein 4: FBXW7, CUL1, FBXW11, FBXO4, SKP2, FBXO2, RBX1
Mixed, incl. UNC-45/Cro1/She4, central domain, and Unconventional myosin-Ie/If, SH3 domain: MYO1F, ARHGAP30, LAPTM4B, F7F9S0_MONDO, MYO1E, LCP1, ARHGAP4, SASH3, CORO1A, LAPTM5, UNC45A, SAMD3, UNC45B, CD53
Mixed, incl. Golgi 4-transmembrane spanning transporter, and SAM/SH3 domain-containing: ARHGAP30, LAPTM4B, LCP1, ARHGAP4, SASH3, CORO1A, LAPTM5, CD53
UNC-45/Cro1/She4, central domain, and Unconventional myosin-Ie/If, SH3 domain: MYO1F, MYO1E, UNC45A, SAMD3, UNC45B
Mixed, incl. Cell-extracellular matrix interactions, and HAUS complex: SSX2IP, LMO7, TESK2, FERMT1, H9H640_MONDO, HAUS4, PDLIM1, HAUS7, PDLIM2, F6Q8A1_MONDO, RSU1, SPECC1, LIMD1, WTIP, PDLIM4, F7E7N5_MONDO, HAUS8, LPP, FLNC, HAUS2, LIMS2, F7ES06_MONDO, PDLIM7, FLNB, K7E425_MONDO, HAUS1, AJUBA, EHBP1, ZYX, LOC103103531, FLNA, PDLIM5, ILK, FERMT2, PARVG, LIMS1, ACTN4, PARVA, TRIP6, HAUS5, LDB3, ENSMODP00000056424, ENSMODP00000058118, PARVB
HAUS complex, and Cell-extracellular matrix interactions: SSX2IP, LMO7, FERMT1, HAUS4, HAUS7, LIMD1, WTIP, F7E7N5_MONDO, HAUS8, LPP, FLNC, HAUS2, FLNB, K7E425_MONDO, HAUS1, AJUBA, ZYX, LOC103103531, FLNA, FERMT2, ACTN4, TRIP6, HAUS5, ENSMODP00000056424
Mixed, incl. HAUS complex, and Ajuba-like: FERMT1, HAUS4, HAUS7, LIMD1, WTIP, F7E7N5_MONDO, HAUS8, LPP, FLNC, HAUS2, FLNB, K7E425_MONDO, HAUS1, AJUBA, FLNA, FERMT2, TRIP6, HAUS5, ENSMODP00000056424
HAUS complex, and Ajuba-like: HAUS4, HAUS7, LIMD1, WTIP, F7E7N5_MONDO, HAUS8, HAUS2, K7E425_MONDO, HAUS1, AJUBA, HAUS5
HAUS complex: HAUS4, F7E7N5_MONDO, HAUS8, K7E425_MONDO, HAUS5
Kindlin/fermitin, and Filamin family: FERMT1, FLNC, FLNA, FERMT2, TRIP6, ENSMODP00000056424
Afadin/alpha-actinin-binding, and Domain of unknown function DUF4757: SSX2IP, LMO7, ZYX, LOC103103531, ACTN4
Filamentous actin, and Cell-extracellular matrix interactions: TESK2, H9H640_MONDO, PDLIM1, PDLIM2, F6Q8A1_MONDO, RSU1, SPECC1, PDLIM4, LIMS2, F7ES06_MONDO, PDLIM7, EHBP1, PDLIM5, ILK, PARVG, LIMS1, PARVA, LDB3, ENSMODP00000058118, PARVB
Domain of unknown function DUF4749, and NT-type C2 domain: PDLIM1, PDLIM2, F6Q8A1_MONDO, PDLIM4, PDLIM7, EHBP1, PDLIM5
Parvin, and Negative regulation of hepatocyte proliferation: RSU1, ILK, PARVG, LIMS1, PARVA, PARVB
Mixed, incl. Malate transport, and Ubiquitin-dependent protein catabolic process via the C-end degron rule pathway: TOR2A, CABP4, GPR152, F7BJ40_MONDO, CCDC33, PPM1F, LOC100619573, SLC25A14, H9H938_MONDO, K7E0B2_MONDO, PPM1E, FGD1, SLC25A27, TMEM134, FEM1C, FEM1B
Mixed, incl. The proton buffering model, and Transmembrane protein 230/134: TOR2A, CABP4, GPR152, CCDC33, LOC100619573, SLC25A14, H9H938_MONDO, K7E0B2_MONDO, SLC25A27, TMEM134
Mixed, incl. Transmembrane protein 230/134, and E3 ubiquitin-protein ligase RNF170: TOR2A, CABP4, GPR152, H9H938_MONDO, TMEM134
Ubiquitin-dependent protein catabolic process via the C-end degron rule pathway, and PPM-type phosphatase, divalent cation binding: F7BJ40_MONDO, PPM1F, PPM1E, FGD1, FEM1C, FEM1B
Intraciliary transport particle, and Protein tyrosine kinase binding: IFT27, TRIP11, DGLUCY, IFT122, TTC21B, F7BJM5_MONDO, IFT81, PDZD7, H9H6K8_MONDO, IFT46, TTC26, M9MMH6_MONDO, STXBP4, IFT172, IFT140, IFT80, CLUAP1, IFT43, IFT57, TULP3, IFT20, PDZPH1P, IL16, F7BDL1_MONDO, PDZD2, F7BBU1_MONDO, WDR19, H9H7P6_MONDO, HSPB11, F7CW39_MONDO, M9MMI8_MONDO, WDR35, ZP1, M9MMJ3_MONDO, K7E135_MONDO, ANKLE1, IFT88, ENSMODP00000043026, PIM3, ENSMODP00000045030, ANKRD54, ENSMODP00000046001, LOC100019462, TRAF3IP1, ENSMODP00000047684, IFT22, ENSMODP00000048420, TTC21A, IFT52, ENSMODP00000051116, ENSMODP00000053625, LOC103092503, IFT74, ENSMODP00000057264, DHX57, ENSMODP00000058697, FCHSD2
Protein neddylation, and Cullin family: SENP8, NEDD8, UBA3, DCUN1D2, DCUN1D3, UBE2F, CAND1, NAE1, ENSMODP00000055253, ENSMODP00000057871, DCUN1D1, ENSMODP00000059964
Intraciliary transport particle, and Protein tyrosine kinase binding: IFT27, TRIP11, DGLUCY, IFT122, TTC21B, F7BJM5_MONDO, IFT81, PDZD7, IFT46, TTC26, M9MMH6_MONDO, IFT172, IFT140, IFT80, CLUAP1, IFT43, IFT57, TULP3, IFT20, PDZPH1P, IL16, F7BDL1_MONDO, PDZD2, F7BBU1_MONDO, WDR19, H9H7P6_MONDO, HSPB11, M9MMI8_MONDO, WDR35, M9MMJ3_MONDO, K7E135_MONDO, ANKLE1, IFT88, ENSMODP00000043026, PIM3, ENSMODP00000045030, ANKRD54, ENSMODP00000046001, LOC100019462, TRAF3IP1, IFT22, ENSMODP00000048420, TTC21A, IFT52, ENSMODP00000051116, LOC103092503, IFT74, ENSMODP00000057264, ENSMODP00000058697, FCHSD2
Mixed, incl. Intraciliary transport particle, and Stereocilia ankle link: IFT27, TRIP11, DGLUCY, IFT122, TTC21B, IFT81, PDZD7, IFT46, TTC26, M9MMH6_MONDO, IFT172, IFT140, IFT80, CLUAP1, IFT43, IFT57, TULP3, IFT20, PDZPH1P, IL16, F7BDL1_MONDO, PDZD2, F7BBU1_MONDO, WDR19, H9H7P6_MONDO, HSPB11, M9MMI8_MONDO, WDR35, M9MMJ3_MONDO, K7E135_MONDO, IFT88, PIM3, ANKRD54, ENSMODP00000046001, LOC100019462, TRAF3IP1, IFT22, ENSMODP00000048420, TTC21A, IFT52, LOC103092503, IFT74, ENSMODP00000057264, ENSMODP00000058697, FCHSD2
Intraciliary transport particle, and Stereocilia ankle link: IFT27, TRIP11, DGLUCY, IFT122, TTC21B, IFT81, PDZD7, IFT46, TTC26, M9MMH6_MONDO, IFT172, IFT140, IFT80, CLUAP1, IFT43, IFT57, TULP3, IFT20, PDZPH1P, IL16, F7BDL1_MONDO, PDZD2, F7BBU1_MONDO, WDR19, HSPB11, WDR35, M9MMJ3_MONDO, IFT88, PIM3, ANKRD54, ENSMODP00000046001, LOC100019462, TRAF3IP1, IFT22, TTC21A, IFT52, LOC103092503, IFT74, ENSMODP00000057264, FCHSD2
Intraciliary transport particle, and Stereocilia ankle link: IFT27, TRIP11, DGLUCY, IFT122, TTC21B, IFT81, PDZD7, IFT46, TTC26, IFT172, IFT140, IFT80, CLUAP1, IFT43, IFT57, TULP3, IFT20, PDZPH1P, IL16, F7BBU1_MONDO, WDR19, HSPB11, WDR35, IFT88, ANKRD54, ENSMODP00000046001, LOC100019462, TRAF3IP1, IFT22, TTC21A, IFT52, IFT74, ENSMODP00000057264, FCHSD2
Intraciliary transport particle: IFT27, TRIP11, DGLUCY, IFT122, TTC21B, IFT81, IFT46, TTC26, IFT172, IFT140, IFT80, CLUAP1, IFT43, IFT57, TULP3, IFT20, IL16, F7BBU1_MONDO, WDR19, HSPB11, WDR35, IFT88, ANKRD54, LOC100019462, TRAF3IP1, IFT22, TTC21A, IFT52, IFT74
Intraciliary transport particle: IFT27, IFT122, TTC21B, IFT81, IFT46, TTC26, IFT172, IFT140, IFT80, CLUAP1, IFT43, IFT57, F7BBU1_MONDO, WDR19, HSPB11, WDR35, IFT88, LOC100019462, TRAF3IP1, IFT22, TTC21A, IFT52, IFT74
Intraciliary transport particle B: IFT81, IFT46, TTC26, IFT172, IFT80, CLUAP1, IFT57, IFT88, LOC100019462, TRAF3IP1, IFT52
NEDD8 activating enzyme activity, and NEDD8 conjugating enzyme activity: SENP8, NEDD8, UBA3, UBE2F, NAE1
Intraciliary transport particle B: IFT81, IFT80, CLUAP1, IFT57, TRAF3IP1, IFT52
Intraciliary transport particle A: IFT122, TTC21B, IFT140, IFT43, WDR35
Mixed, incl. MKS complex, and Trafficking of myristoylated proteins to the cilium: RP2, TMEM231, TMEM17, UNC119B, CABP1, F7C2N4_MONDO, TCTN3, NPHP4, B9D2, ARL2, F6QWQ3_MONDO, MKS1, TMEM237, ARL13B, INPP5E, F6Q714_MONDO, RAB23, F6TA74_MONDO, TMEM216, F7FJZ3_MONDO, F7EP65_MONDO, RPGR, F6YWL5_MONDO, F7GFH6_MONDO, ARL3, CEP290, B9D1, NPHP3, PDE6D, ARL2BP, LOC100029547, UNC119, NPHP1, TMEM107, CC2D2A, RPGRIP1L, AHI1, ENSMODP00000057032, TMEM138, TMEM67
MKS complex, and Protein localization to ciliary transition zone: TMEM231, TMEM17, F7C2N4_MONDO, TCTN3, NPHP4, B9D2, F6QWQ3_MONDO, MKS1, TMEM237, F6Q714_MONDO, F6TA74_MONDO, TMEM216, F7FJZ3_MONDO, F7EP65_MONDO, RPGR, F6YWL5_MONDO, F7GFH6_MONDO, CEP290, B9D1, LOC100029547, NPHP1, TMEM107, CC2D2A, RPGRIP1L, AHI1, ENSMODP00000057032, TMEM67
MKS complex, and CC2D2A N-terminal C2 domain: TMEM231, TMEM17, F7C2N4_MONDO, TCTN3, B9D2, F6QWQ3_MONDO, MKS1, TMEM237, F6TA74_MONDO, TMEM216, F7FJZ3_MONDO, B9D1, TMEM107, CC2D2A, AHI1, ENSMODP00000057032, TMEM67
MKS complex, and CC2D2A N-terminal C2 domain: F7C2N4_MONDO, TCTN3, B9D2, F6QWQ3_MONDO, MKS1, F6TA74_MONDO, B9D1, CC2D2A, AHI1, TMEM67
B9-type C2 domain, and Tectonic: B9D2, F6QWQ3_MONDO, MKS1, F6TA74_MONDO, B9D1
RPGRIP1 family, and Positive regulation of bicellular tight junction assembly: NPHP4, RPGR, F6YWL5_MONDO, F7GFH6_MONDO, RPGRIP1L
Mixed, incl. Trafficking of myristoylated proteins to the cilium, and ARL13B-mediated ciliary trafficking of INPP5E: RP2, UNC119B, CABP1, ARL2, ARL13B, INPP5E, RAB23, ARL3, NPHP3, PDE6D, ARL2BP, UNC119
Trafficking of myristoylated proteins to the cilium: RP2, UNC119B, ARL3, NPHP3, UNC119
Glutamate receptor-interacting protein 1/2, and Junctional sarcoplasmic reticulum membrane: ZNF668, AKAP6, F6S4C9_MONDO, ENSMODP00000043414, ENSMODP00000049237
